A KEGG organism pathway
Organism: Myotis lucifugus (little brown bat) (Eukaryotes > Animals > Mammals > Chiroptera)
Projected from a reference pathway through KEGG orthologs, so not all of it need apply to this organism.

Interactions and regulation (reference wiring, genes placed by orthology)
* Key: -> activation, -| inhibition, => induced expression, =| repressed expression, --- binding, -+- dissociation, ..> indirect effect, -/- lost interaction, ... state change.
* RAPGEF4/RAPGEF3 -> the complex of RAP1A/RAP1B + RASSF5
* the complex of RAP1A/RAP1B + RASSF5 -> the complex of ITGB1 + ITGA4; the complex of ITGAL + ITGB2; ITGB2
* the complex of ITGAL + ITGB2 -> VAV1/VAV3
* the complex of ITGAL + ITGB2 ..> PTK2B
* VAV1/VAV3 -> RHOA/102430746 [RHOA]
* RHOA/102430746 [RHOA] -> ROCK1/ROCK2
* ROCK1/ROCK2 -> MYL2 group (MYL2, MYL7, MYL9, MYL10, MYL11, 102442553 [MYL12], 102442866 [MYL12])
* PTK2B ..> VAV1/VAV3
* VAV1/VAV3 -> RAC2; CDC42; RAC1
* JAM3 --- ITGB2
* F11R --- the complex of ITGB2 + ITGAL
* VCAM1 --- the complex of ITGB1 + ITGA4; MSN/102424044 [EZR]
* VCAM1 ..> PIK3CD group (PIK3CD, PIK3CA, PIK3CB, PIK3R3, PIK3R1, PIK3R2, 102419324 [PIK3R1_2_3], 102441522 [PIK3R1_2_3])
* MSN/102424044 [EZR] ..> 102425233 [ACTB_G1]/102433374 [ACTB_G1]
* PIK3CD group ..> RAC1
* RAC1 -> the complex of CYBB + 102426831 [CYBA] + NCF2 + NCF1
* MSN/102424044 [EZR] --- ICAM1
* ICAM1 --- the complex of ITGAL + ITGB2
* ICAM1 -> PLCG1/PLCG2
* ICAM1 ..> RHOA/102430746 [RHOA]
* RHOA/102430746 [RHOA] ..> PTK2; PXN; BCAR1
* ROCK1/ROCK2 -> MYL2 group (phosphorylation)
* MYL2 group -> 102425233 [ACTB_G1]/102433374 [ACTB_G1]
* 102425233 [ACTB_G1]/102433374 [ACTB_G1] --- CTNNA3/CTNNA1/CTNNA2
* CTNNA3/CTNNA1/CTNNA2 --- CTNNB1
* THY1 --- ITGB2
* THY1 -| ARHGAP35/ARHGAP5
* ARHGAP35/ARHGAP5 -| RHOA/102430746 [RHOA]
* CXCL12 --- CXCR4
* CXCR4 --- GNAI2/GNAI3/102429580 [GNAI]
* CXCR4 ..> PTK2B
* GNAI2/GNAI3/102429580 [GNAI] -> PIK3CD group
* PIK3CD group -> ITK/TXK
* ITK/TXK -> VAV1/VAV3
* JAM2 --- the complex of ITGB1 + ITGA4
* CD99L2 --- CD99L2
* PECAM1 --- CTNNB1
* PECAM1 -+- PECAM1
* PRKCA/PRKCB/102419083 [PRKCG] ..> PTK2; PXN; BCAR1
* RAP1A/RAP1B -| RHOA/102430746 [RHOA]; SIPA1
* RAP1A/RAP1B --- AFDN
* CLDN15 group (CLDN15, CLDN11, CLDN7, CLDN16, CLDN1, CLDN12, CLDN2, CLDN5, CLDN17, CLDN19, CLDN4, CLDN6, CLDN9, CLDN10, CLDN18, CLDN20, CLDN24, OCLN, 102429393 [CLDN], 102434482 [CLDN], 102434797 [CLDN], 102440260 [CLDN], 106694619 [CLDN], 106694621 [CLDN]) --- CLDN15 group
* CDH5 --- CTNND1; CTNNB1
* CDH5 -+- CDH5

Genes
* PIK3CD (102422649): LOW QUALITY PROTEIN: phosphatidylinositol 4,5-bisphosphate 3-kinase catalytic subunit delta isoform [K00922; EC 2.7.1.153]
* PIK3CA (102433534): phosphatidylinositol 4,5-bisphosphate 3-kinase catalytic subunit alpha isoform isoform X1 [K00922; EC 2.7.1.153]
* PIK3CB (102441064): phosphatidylinositol 4,5-bisphosphate 3-kinase catalytic subunit beta isoform isoform X1 [K00922; EC 2.7.1.153]
* PLCG1 (102421330): 1-phosphatidylinositol 4,5-bisphosphate phosphodiesterase gamma-1 isoform X1 [K01116; EC 3.1.4.11]
* MMP2 (102418715): 72 kDa type IV collagenase [K01398; EC 3.4.24.24]
* MMP9 (102417294): LOW QUALITY PROTEIN: matrix metalloproteinase-9 [K01403; EC 3.4.24.35]
* CTNNB1 (102441147): catenin beta-1 isoform X1 [K02105]
* 102419324: LOW QUALITY PROTEIN: phosphatidylinositol 3-kinase regulatory subunit beta-like [K02649]
* PIK3R3 (102426106): phosphatidylinositol 3-kinase regulatory subunit gamma [K02649]
* PIK3R1 (102427890): phosphatidylinositol 3-kinase regulatory subunit alpha isoform X2 [K02649]
* PIK3R2 (102429230): phosphatidylinositol 3-kinase regulatory subunit beta [K02649]
* 102441522: LOW QUALITY PROTEIN: phosphatidylinositol 3-kinase regulatory subunit beta-like [K02649]
* PRKCA (102438932): protein kinase C alpha type isoform X2 [K02677; EC 2.7.11.13]
* CXCR4 (102427675): C-X-C chemokine receptor type 4 [K04189]
* RAPGEF4 (102423839): rap guanine nucleotide exchange factor 4 [K04351]
* RAP1A (102418362): ras-related protein Rap-1A [K04353]
* RAC1 (102435667): ras-related C3 botulinum toxin substrate 1 isoform X1 [K04392]
* CDC42 (102439024): cell division control protein 42 homolog isoform X1 [K04393]
* MAPK14 (102437934): mitogen-activated protein kinase 14 isoform X1 [K04441; EC 2.7.11.24]
* 102438914: mitogen-activated protein kinase 12 [K04441; EC 2.7.11.24]
* RHOA (102422264): transforming protein RhoA [K04513]
* 102430746: transforming protein RhoA-like isoform X1 [K04513]
* ROCK1 (102419225): rho-associated protein kinase 1 isoform X1 [K04514; EC 2.7.11.39]
* GNAI2 (102427230): guanine nucleotide-binding protein G(i) subunit alpha-2 [K04630]
* 102429580: guanine nucleotide-binding protein G(i) subunit alpha-1 [K04630]
* GNAI3 (102431273): guanine nucleotide-binding protein G(k) subunit alpha [K04630]
* CTNND1 (102420147): catenin delta-1 isoform X5 [K05690]
* CTNNA3 (102420650): catenin alpha-3 [K05691]
* CTNNA1 (102438484): catenin alpha-1 isoform X1 [K05691]
* CTNNA2 (102439453): catenin alpha-2 isoform X4 [K05691]
* 102425233: actin, cytoplasmic 2 [K05692]
* 102433374: actin, cytoplasmic 1-like [K05692]
* ACTN1 (102432738): alpha-actinin-1 isoform X2 [K05699]
* ACTN4 (102440413): LOW QUALITY PROTEIN: alpha-actinin-4 [K05699]
* VCL (102436155): vinculin [K05700]
* AFDN (102439095): LOW QUALITY PROTEIN: afadin [K05702]
* ITGAL (102436734): integrin alpha-L isoform X2 [K05718]
* ITGB1 (102438984): integrin beta-1 isoform X1 [K05719]
* PTK2 (102442955): focal adhesion kinase 1 isoform X1 [K05725; EC 2.7.10.2]
* BCAR1 (102431239): breast cancer anti-estrogen resistance protein 1 isoform X2 [K05726]
* VAV1 (102417802): proto-oncogene vav [K05730]
* VAV3 (102441944): guanine nucleotide exchange factor VAV3 isoform X1 [K05730]
* ARHGAP35 (102427607): rho GTPase-activating protein 35 [K05732]
* PXN (102427666): paxillin isoform X1 [K05760]
* MSN (102426445): moesin [K05763]
* PLCG2 (102420000): 1-phosphatidylinositol 4,5-bisphosphate phosphodiesterase gamma-2 isoform X2 [K05859; EC 3.1.4.11]
* PTK2B (102442091): protein-tyrosine kinase 2-beta isoform X4 [K05871; EC 2.7.10.2]
* CLDN15 (102416848): claudin-15 [K06087]
* CLDN11 (102418444): claudin-11 [K06087]
* CLDN7 (102418839): claudin-7 [K06087]
* CLDN16 (102422437): LOW QUALITY PROTEIN: claudin-16 [K06087]
* CLDN1 (102422744): claudin-1 [K06087]
* CLDN12 (102424673): claudin-12 [K06087]
* CLDN2 (102426331): claudin-2 [K06087]
* CLDN5 (102426949): claudin-5 [K06087]
* CLDN17 (102428380): claudin-17 [K06087]
* CLDN19 (102428455): claudin-19 [K06087]
* 102429393: claudin-18 isoform X1 [K06087]
* CLDN4 (102432829): claudin-4 [K06087]
* 102434482: claudin-34-like [K06087]
* 102434797: claudin-34-like [K06087]
* CLDN6 (102435433): claudin-6 [K06087]
* CLDN9 (102435739): claudin-9 [K06087]
* CLDN10 (102436769): claudin-10 isoform X1 [K06087]
* CLDN18 (102438156): claudin-18 isoform X1 [K06087]
* CLDN20 (102438830): claudin-20 [K06087]
* CLDN24 (102439944): putative claudin-24 [K06087]
* 102440260: claudin-22 [K06087]
* 106694619: claudin-34-like [K06087]
* 106694621: claudin-34-like [K06087]
* OCLN (102421308): occludin isoform X1 [K06088]
* F11R (102441066): junctional adhesion molecule A [K06089]
* ITGB2 (102425275): integrin beta-2 [K06464]
* PECAM1 (102418361): platelet endothelial cell adhesion molecule isoform X1 [K06471]
* ITGA4 (102439596): integrin alpha-4 [K06483]
* ICAM1 (102436833): intercellular adhesion molecule 1 [K06490]
* THY1 (102432833): thy-1 membrane glycoprotein [K06514]
* CD99L2 (102435208): CD99 antigen-like protein 2 isoform X4 [K06520]
* VCAM1 (102438271): vascular cell adhesion protein 1 [K06527]
* CDH5 (102429998): cadherin-5 [K06533]
* JAM2 (102430335): LOW QUALITY PROTEIN: junctional adhesion molecule B [K06735]
* JAM3 (102437004): junctional adhesion molecule C [K06785]
* PTPN11 (102420806): tyrosine-protein phosphatase non-receptor type 11 [K07293; EC 3.1.3.48]
* ITK (102440593): tyrosine-protein kinase ITK/TSK [K07363; EC 2.7.10.2]
* RAP1B (102441232): ras-related protein Rap-1b [K07836]
* RAC2 (102418852): ras-related C3 botulinum toxin substrate 2 [K07860]
* RHOH (102443289): Ras homolog gene family, member H [K07873]
* 102424044: ezrin [K08007]
* 102426831: cytochrome b-245 light chain isoform X1 [K08009]
* NCF2 (102441209): neutrophil cytosol factor 2 isoform X2 [K08010]
* NCF1 (102422967): neutrophil cytosol factor 1 [K08011]
* SIPA1 (102423931): signal-induced proliferation-associated gene 1 [K08013]
* RAPGEF3 (102423490): Rap guanine nucleotide exchange factor 3 [K08014]
* RASSF5 (102442160): ras association domain-containing protein 5 [K08015]
* TXK (102419025): tyrosine-protein kinase TXK [K08016; EC 2.7.10.2]
* CXCL12 (102416999): stromal cell-derived factor 1 isoform X1 [K10031]
* MYL2 (102438342): myosin regulatory light chain 2, ventricular/cardiac muscle isoform [K10351]
* MYL7 (102436444): myosin regulatory light chain 2, atrial isoform [K12754]
* MYL9 (102422575): myosin regulatory light polypeptide 9 [K12755]
* MYL10 (102429793): myosin regulatory light chain 10 [K12756]
* 102442553: myosin regulatory light chain 12B isoform X3 [K12757]
* 102442866: myosin regulatory light chain 12A-like [K12757]
* MYL11 (102433527): myosin regulatory light chain 2, skeletal muscle isoform [K12758]
* ARHGAP5 (102431969): rho GTPase-activating protein 5 isoform X1 [K13709]
* ROCK2 (102431516): rho-associated protein kinase 2 [K17388; EC 2.7.11.39]
* PRKCB (102428240): protein kinase C beta type [K19662; EC 2.7.11.13]
* 102419083: protein kinase C gamma type-like [K19663; EC 2.7.11.13]
* CYBB (102435577): cytochrome b-245 heavy chain [K21421; EC 1.-.-.-]

This pathway is Leukocyte transendothelial migration - Myotis lucifugus (little brown bat).
KEGG pathway mlf04670
Class: Organismal Systems > Immune system

Leukocyte migaration from the blood into tissues is vital for immune surveillance and inflammation. During this diapedesis of leukocytes, the leukocytes bind to endothelial cell adhesion molecules (CAM) and then migrate across the vascular endothelium. A leukocyte adherent to CAMs on the endothelial cells moves forward by leading-edge protrusion and retraction of its tail. In this process, alphaL /beta2 integrin activates through Vav1, RhoA, which subsequently activates the kinase p160ROCK. ROCK activation leads to MLC phosphorylation, resulting in retraction of the actin cytoskeleton. Moreover, Leukocytes activate endothelial cell signals that stimulate endothelial cell retraction during localized dissociation of the endothelial cell junctions. ICAM-1-mediated signals activate an endothelial cell calcium flux and PKC, which are required for ICAM-1 dependent leukocyte migration. VCAM-1 is involved in the opening of the "endothelial passage" through which leukocytes can extravasate. In this regard, VCAM-1 ligation induces NADPH oxidase activation and the production of reactive oxygen species (ROS) in a Rac-mediated manner, with subsequent activation of matrix metallopoteinases and loss of VE-cadherin-mediated adhesion.
